Organism: Lotus japonicus
Source: MapMan bin assignment (PLAZA 5.0)

Genes assigned to this bin (1):
- Lj5g0020498

MapMan bin: Cytoskeleton organisation > actin and tubulin folding > post-CCT Tubulin folding pathway > TFC tubulin folding cofactors > cofactor (TFC-B)
Identifier: 20.3.3.1.2
Parent bin: Cytoskeleton organisation > actin and tubulin folding > post-CCT Tubulin folding pathway > TFC tubulin folding cofactors
